thiamine salvage IV (yeast)

Organism: Zea mays CML103
Source: MaizeGDB_E2P2_CML103 E2P2 pathway table (computationally predicted pathway/genome database)

Reactions in order:
1. H2O + thiamine => H+ + 5-(2-hydroxyethyl)-4-methylthiazole + 4-amino-2-methyl-5-pyrimidinemethanol (EC 3.5.99.2; THIAMINASE-RXN)
   enzyme: aminopyrimidine aminohydrolase, encoded by Zm00021ab038660, Zm00021ab177630, Zm00021ab402440
2. ATP + 5-(2-hydroxyethyl)-4-methylthiazole => H+ + ADP + 4-methyl-5-(2-phosphooxyethyl)thiazole (EC 2.7.1.50; THIAZOLSYN3-RXN)
   enzyme: hydroxyethylthiazole kinase, encoded by Zm00021ab347360
3. 4-methyl-5-(2-phosphooxyethyl)thiazole + 4-amino-2-methyl-5-(diphosphooxymethyl)pyrimidine + H+ => thiamine phosphate + diphosphate (EC 2.5.1.3; THI-P-SYN-RXN)
   enzyme: thiamine phosphate synthase, encoded by Zm00021ab139770, Zm00021ab237590, Zm00021ab268940, Zm00021ab393540
4. thiamine phosphate + H2O => thiamine + phosphate (EC 3.1.3.100; RXNQT-4191)
   enzyme: thiamine phosphate phosphatase, encoded by Zm00021ab163360, Zm00021ab364150
5. thiamine + ATP => H+ + thiamine diphosphate + AMP (EC 2.7.6.2; THIAMIN-PYROPHOSPHOKINASE-RXN)
   enzyme: thiamine diphosphokinase, encoded by Zm00021ab132810, Zm00021ab143330, Zm00021ab289990, Zm00021ab314810
6. ATP + 4-amino-2-methyl-5-pyrimidinemethanol => H+ + ADP + 4-amino-2-methyl-5-(phosphooxymethyl)pyrimidine (EC 2.7.1.49; OHMETPYRKIN-RXN)
   no enzyme is linked to this step in the database
   follows step 1
7. 4-amino-2-methyl-5-(phosphooxymethyl)pyrimidine + ATP => 4-amino-2-methyl-5-(diphosphooxymethyl)pyrimidine + ADP (EC 2.7.4.7; PYRIMSYN3-RXN)
   no enzyme is linked to this step in the database

Genes (14): Zm00021ab038660, Zm00021ab177630, Zm00021ab402440, Zm00021ab347360, Zm00021ab139770, Zm00021ab237590, Zm00021ab268940, Zm00021ab393540, Zm00021ab163360, Zm00021ab364150, Zm00021ab132810, Zm00021ab143330, Zm00021ab289990, Zm00021ab314810

Identifier: PWY-7356
Synonyms: thiamin salvage IV (yeast)
Pathway class: Thiamine Diphosphate Salvage
Evidence in the reference record: computational
